Pantothenate/CoA biosynthesis in Halarcobacter anaerophilus DSM 24636

Genome GCF_006459125.1 (Campylobacterota); 7 of 13 orthologous groups present.

- PanB, Ketopantoate hydroxymethyltransferase (COG0413; EC 2.1.2.11): AANAER_RS11795 (WP_129082071.1, 269 aa)
  (6R)-5,10-methylene-5,6,7,8-tetrahydrofolate + 3-methyl-2-oxobutanoate + H2O = 2-dehydropantoate + (6S)-5,6,7,8-tetrahydrofolate
- PanE, Ketopantoate reductase (COG1893; EC 1.1.1.169): AANAER_RS09840 (WP_129081068.1, 318 aa)
  (R)-pantoate + NADP(+) = 2-dehydropantoate + NADPH + H(+)
- PanD, Aspartate 1-decarboxylase (COG0853; EC 4.1.1.11): AANAER_RS03070 (WP_044416107.1, 127 aa)
  L-aspartate + H(+) = beta-alanine + CO2
- PanC, Pantothenate synthetase (pantoate--beta-alanine ligase, AMP-forming) (COG0414; EC 6.3.2.1): AANAER_RS13295 (WP_044417070.1, 272 aa)
  (R)-pantoate + beta-alanine + ATP = (R)-pantothenate + AMP + diphosphate + H(+)
- CoaBC, Phosphopantothenoylcysteine synthetase (COG0452; EC 4.1.1.36;EC 6.3.2.5): AANAER_RS13840 (WP_129082460.1, 421 aa)
  N-[(R)-4-phosphopantothenoyl]-L-cysteine + H(+) = (R)-4'-phosphopantetheine + CO2; (R)-4'-phosphopantothenate + L-cysteine + CTP = N-[(R)-4-phosphopantothenoyl]-L-cysteine + CMP + diphosphate + H(+)
- CoaD, Phosphopantetheine adenylyltransferase (COG0669; EC 2.7.7.3): AANAER_RS08870 (WP_129080929.1, 165 aa)
  (R)-4'-phosphopantetheine + ATP + H(+) = 3'-dephospho-CoA + diphosphate
- CoaE, Dephospho-CoA kinase (COG0237; EC 2.7.1.24): AANAER_RS01105 (WP_129081412.1, 196 aa)
  3'-dephospho-CoA + ATP = ADP + CoA + H(+)
Not found in this genome: GadA (COG0076), aPPS (COG1701), CoaA (COG1072), PanK (COG5146), PoK (COG1829), CAB4 (COG1019)
